Organism: Allonocardiopsis opalescens. Proteins placed by automatic annotation (unreviewed entries).

Sub-pathway: UDP-alpha-D-glucuronate from UDP-alpha-D-glucose
Step 1 of 1: UDP-glucose 6-dehydrogenase (EC 1.1.1.22). Genes: CLV72_10132 (A0A2T0QC49)
  UDP-alpha-D-glucose + 2 NAD(+) + H2O = UDP-alpha-D-glucuronate + 2 NADH + 3 H(+) [RHEA:23596]

Pathway: UDP-alpha-D-glucuronate biosynthesis (nucleotide-sugar biosynthesis) in Allonocardiopsis opalescens.
